Phospholipid metabolism in Streptomyces tirandamycinicus

Class: Lipid metabolism. Proteins placed by automatic annotation (unreviewed entries).

Member: CDP-diacylglycerol--glycerol-3-phosphate 1-phosphatidyltransferase (EC 2.7.8.5). Genes: pgsA (DDW44_23005, A0A2S1SYL8)
  a CDP-1,2-diacyl-sn-glycerol + sn-glycerol 3-phosphate = a 1,2-diacyl-sn-glycero-3-phospho-(1'-sn-glycero-3'-phosphate) + CMP + H(+) [RHEA:12593]
Other members. Genes: DDW44_10930 (A0A2S1SS52)
